Organism: Marinobacter vinifirmus. Proteins placed by automatic annotation (unreviewed entries).

Member: preQ1 synthase (EC 1.7.1.13). Genes: queF (B9Q17_17520, A0A7Z1IMH9)
  7-aminomethyl-7-carbaguanine + 2 NADP(+) = 7-cyano-7-carbaguanine + 2 NADPH + 3 H(+) [RHEA:13409]
Member: tRNA-guanosine(34) preQ1 transglycosylase (EC 2.4.2.29). Genes: tgt (B9Q17_17545, A0A7Z1DU48)
  7-aminomethyl-7-carbaguanine + guanosine(34) in tRNA = 7-aminomethyl-7-carbaguanosine(34) in tRNA + guanine [RHEA:24104]
Member: S-adenosylmethionine:tRNA ribosyltransferase-isomerase (EC 2.4.99.17). Genes: queA (B9Q17_17540, A0A7Z1IMU5)
  7-aminomethyl-7-carbaguanosine(34) in tRNA + S-adenosyl-L-methionine = epoxyqueuosine(34) in tRNA + adenine + L-methionine + 2 H(+) [RHEA:32155]
Member: epoxyqueuosine reductase (EC 1.17.99.6). Genes: queG (B9Q17_15015, A0A7Z1DXI8)
  epoxyqueuosine(34) in tRNA + AH2 = queuosine(34) in tRNA + A + H2O [RHEA:32159]

Pathway: tRNA-queuosine biosynthesis (trna modification) in Marinobacter vinifirmus.
